Protein translocation > plasmodesmata intercellular trafficking > regulatory protein (SIEL)
Zostera marina, MapMan bin assignment (PLAZA 5.0)

Identifier: 23.6.1
Parent bin: Protein translocation > plasmodesmata intercellular trafficking

Genes assigned to this bin (1):
- Zosma01g18870
